Polycyclic aromatic hydrocarbon degradation - Actinocatenispora sera
KEGG pathway aser00624
Organism: Actinocatenispora sera (Prokaryotes > Bacteria > Actinomycetota > Actinocatenispora)
The steps and any description are KEGG's general ones. This genome's genes are matched to them by orthology.
Class: Metabolism > Xenobiotics biodegradation and metabolism

Reactions
4,5-Dihydroxyphthalate => 3,4-Dihydroxybenzoate. 4,5-Dihydroxyphthalate <=> 3,4-Dihydroxybenzoate + CO2 (R01635, EC 4.1.1.55). Catalysed by 4,5-dihydroxyphthalate decarboxylase: Asera_27620.
4-Hydroxyphthalate => 3-Hydroxybenzoate. 4-Hydroxyphthalate <=> 3-Hydroxybenzoate + CO2 (R05375, EC 4.1.1.55). Catalysed by 4,5-dihydroxyphthalate decarboxylase: Asera_27620.
